Organism: Dongibacter bovis. Proteins placed by automatic annotation (unreviewed entries).

Member: dTDP-4-dehydrorhamnose 3,5-epimerase (EC 5.1.3.13). Genes: rfbC (HF878_08665, A0A848B6F2)
  dTDP-4-dehydro-6-deoxy-alpha-D-glucose = dTDP-4-dehydro-beta-L-rhamnose [RHEA:16969]
Other members. Genes: rfbD (HF878_08060, A0A848B534)

Pathway: dTDP-L-rhamnose biosynthesis (carbohydrate biosynthesis) in Dongibacter bovis.
